# LOC106307286 targets

Organism: Brassica oleracea
Source: PlantRegMap

Genes with the motif in their promoter (680):
LOC106292303, LOC106292452, LOC106292555, LOC106292584, LOC106292638, LOC106292725, LOC106292747, LOC106292777, LOC106292891, LOC106292899, LOC106292930, LOC106292994, LOC106293074, LOC106293159, LOC106293201, LOC106293245, LOC106293467, LOC106293513, LOC106293763, LOC106293784, LOC106293816, LOC106293904, LOC106293944, LOC106293964, LOC106294017,
LOC106294216, LOC106294456, LOC106294465, LOC106294502, LOC106294564, LOC106294645, LOC106294655, LOC106294657, LOC106294722, LOC106294808, LOC106294895, LOC106294918, LOC106295076, LOC106295096, LOC106295174, LOC106295238, LOC106295262, LOC106295384, LOC106295527, LOC106295618, LOC106295678, LOC106295721, LOC106295737, LOC106295743, LOC106295744,
LOC106295768, LOC106295774, LOC106295900, LOC106295961, LOC106296025, LOC106296040, LOC106296277, LOC106296385, LOC106296514, LOC106296538, LOC106296573, LOC106296724, LOC106296873, LOC106296972, LOC106296980, LOC106297141, LOC106297371, LOC106297450, LOC106297473, LOC106297607, LOC106297638, LOC106297658, LOC106297720, LOC106297762, LOC106297793,
LOC106297814, LOC106298047, LOC106298315, LOC106298356, LOC106298447, LOC106298553, LOC106298586, LOC106298691, LOC106299142, LOC106299147, LOC106299149, LOC106299212, LOC106299393, LOC106299499, LOC106299542, LOC106299561, LOC106299589, LOC106299594, LOC106299628, LOC106299646, LOC106299831, LOC106300059, LOC106300143, LOC106300144, LOC106300169,
LOC106300213, LOC106300228, LOC106300230, LOC106300273, LOC106300329, LOC106300337, LOC106300338, LOC106300435, LOC106300436, LOC106300462, LOC106300578, LOC106300595, LOC106300629, LOC106300671, LOC106300672, LOC106300674, LOC106300687, LOC106300741, LOC106300870, LOC106300911, LOC106300915, LOC106300971, LOC106300996, LOC106301008, LOC106301020,
LOC106301049, LOC106301099, LOC106301161, LOC106301310, LOC106301394, LOC106301581, LOC106301591, LOC106301754, LOC106301787, LOC106301888, LOC106301889, LOC106302002, LOC106302128, LOC106302139, LOC106302204, LOC106302234, LOC106302299, LOC106302424, LOC106302588, LOC106302610, LOC106302737, LOC106302755, LOC106302895, LOC106302898, LOC106303043,
LOC106303232, LOC106303250, LOC106303335, LOC106303338, LOC106303395, LOC106303500, LOC106303619, LOC106303661, LOC106303735, LOC106303838, LOC106303850, LOC106303885, LOC106303932, LOC106304009, LOC106304019, LOC106304022, LOC106304023, LOC106304085, LOC106304089, LOC106304166, LOC106304178, LOC106304188, LOC106304619, LOC106304676, LOC106304721,
LOC106304979, LOC106305010, LOC106305011, LOC106305308, LOC106305331, LOC106305415, LOC106305484, LOC106305512, LOC106305782, LOC106305996, LOC106305998, LOC106306113, LOC106306269, LOC106306387, LOC106306398, LOC106306588, LOC106306675, LOC106306761, LOC106306786, LOC106306907, LOC106306999, LOC106307033, LOC106307115, LOC106307328, LOC106307354,
LOC106307356, LOC106307390, LOC106307614, LOC106307635, LOC106307639, LOC106307730, LOC106307768, LOC106307817, LOC106307906, LOC106307969, LOC106307985, LOC106308010, LOC106308153, LOC106308155, LOC106308328, LOC106308352, LOC106308372, LOC106308513, LOC106308533, LOC106308924, LOC106309005, LOC106309013, LOC106309045, LOC106309179, LOC106309185,
LOC106309193, LOC106309272, LOC106309354, LOC106309475, LOC106309541, LOC106309551, LOC106309685, LOC106309740, LOC106309756, LOC106309926, LOC106310207, LOC106310309, LOC106310536, LOC106310635, LOC106310934, LOC106311012, LOC106311020, LOC106311066, LOC106311122, LOC106311368, LOC106311485, LOC106311548, LOC106311604, LOC106311607, LOC106311694,
LOC106311731, LOC106311766, LOC106311819, LOC106312179, LOC106312252, LOC106312364, LOC106312396, LOC106312442, LOC106312617, LOC106312625, LOC106312635, LOC106312685, LOC106312694, LOC106312710, LOC106312768, LOC106312987, LOC106313087, LOC106313142, LOC106313255, LOC106313392, LOC106313513, LOC106313540, LOC106313694, LOC106313772, LOC106313790,
LOC106313842, LOC106313860, LOC106313893, LOC106313984, LOC106314028, LOC106314164, LOC106314233, LOC106314387, LOC106314388, LOC106314399, LOC106314474, LOC106314521, LOC106314715, LOC106314778, LOC106314821, LOC106314869, LOC106314872, LOC106314928, LOC106315032, LOC106315122, LOC106315185, LOC106315198, LOC106315391, LOC106315488, LOC106315546,
LOC106315598, LOC106315603, LOC106315657, LOC106315670, LOC106315724, LOC106315739, LOC106315901, LOC106315930, LOC106315956, LOC106316018, LOC106316019, LOC106316021, LOC106316172, LOC106316283, LOC106316376, LOC106316401, LOC106316433, LOC106316474, LOC106316491, LOC106316600, LOC106316618, LOC106316636, LOC106316704, LOC106316709, LOC106316829,
LOC106317012, LOC106317175, LOC106317176, LOC106317199, LOC106317253, LOC106317275, LOC106317430, LOC106317523, LOC106317738, LOC106317758, LOC106317901, LOC106317905, LOC106317930, LOC106317940, LOC106317948, LOC106317982, LOC106318001, LOC106318017, LOC106318027, LOC106318029, LOC106318073, LOC106318098, LOC106318120, LOC106318130, LOC106318392,
LOC106318422, LOC106318451, LOC106318556, LOC106318563, LOC106318604, LOC106318606, LOC106318652, LOC106318653, LOC106318730, LOC106318761, LOC106318766, LOC106318898, LOC106319036, LOC106319052, LOC106319089, LOC106319092, LOC106319142, LOC106319292, LOC106319293, LOC106319530, LOC106319582, LOC106319591, LOC106319706, LOC106319740, LOC106319765,
LOC106320169, LOC106320275, LOC106320376, LOC106320403, LOC106320438, LOC106320440, LOC106320485, LOC106320503, LOC106320697, LOC106320800, LOC106321019, LOC106321087, LOC106321131, LOC106321156, LOC106321478, LOC106321567, LOC106321727, LOC106321757, LOC106321940, LOC106322181, LOC106322431, LOC106322542, LOC106322694, LOC106322751, LOC106322864,
LOC106322884, LOC106322981, LOC106323036, LOC106323040, LOC106323185, LOC106323410, LOC106323494, LOC106323505, LOC106323532, LOC106323588, LOC106323595, LOC106323675, LOC106323775, LOC106323903, LOC106323992, LOC106324064, LOC106324167, LOC106324277, LOC106324378, LOC106324420, LOC106324700, LOC106324795, LOC106324869, LOC106324889, LOC106324902,
LOC106325129, LOC106325254, LOC106325431, LOC106325511, LOC106325676, LOC106325728, LOC106325832, LOC106325848, LOC106325867, LOC106325900, LOC106326235, LOC106326301, LOC106326456, LOC106326514, LOC106326590, LOC106326621, LOC106326819, LOC106326850, LOC106326893, LOC106326922, LOC106327008, LOC106327248, LOC106327255, LOC106327275, LOC106327334,
LOC106327346, LOC106327500, LOC106327509, LOC106327618, LOC106327673, LOC106327750, LOC106327851, LOC106327975, LOC106327992, LOC106328117, LOC106328185, LOC106328208, LOC106328273, LOC106328290, LOC106328385, LOC106328464, LOC106328466, LOC106328486, LOC106328573, LOC106328739, LOC106328860, LOC106328911, LOC106328932, LOC106329073, LOC106329174,
LOC106329274, LOC106329331, LOC106329336, LOC106329394, LOC106329456, LOC106329552, LOC106329598, LOC106329705, LOC106329714, LOC106329826, LOC106330099, LOC106330108, LOC106330168, LOC106330265, LOC106330354, LOC106330378, LOC106330492, LOC106330493, LOC106330682, LOC106330778, LOC106330802, LOC106330900, LOC106330947, LOC106331102, LOC106331103,
LOC106331342, LOC106331390, LOC106331404, LOC106331436, LOC106331441, LOC106331485, LOC106331498, LOC106331556, LOC106331615, LOC106331620, LOC106331627, LOC106331635, LOC106331690, LOC106331759, LOC106332144, LOC106332154, LOC106332207, LOC106332464, LOC106332803, LOC106332921, LOC106332926, LOC106333104, LOC106333139, LOC106333228, LOC106333447,
LOC106333604, LOC106333652, LOC106333815, LOC106333950, LOC106334079, LOC106334279, LOC106334282, LOC106334358, LOC106334494, LOC106334511, LOC106334512, LOC106334616, LOC106334806, LOC106334875, LOC106334911, LOC106334933, LOC106335022, LOC106335116, LOC106335307, LOC106335319, LOC106335370, LOC106335373, LOC106335407, LOC106335426, LOC106335452,
LOC106335666, LOC106335669, LOC106335679, LOC106335690, LOC106335700, LOC106335785, LOC106335823, LOC106335857, LOC106335858, LOC106335915, LOC106336105, LOC106336228, LOC106336327, LOC106336414, LOC106336422, LOC106336457, LOC106336551, LOC106336846, LOC106336868, LOC106336871, LOC106336908, LOC106336972, LOC106337056, LOC106337152, LOC106337286,
LOC106337356, LOC106337394, LOC106337501, LOC106337547, LOC106337775, LOC106337885, LOC106338019, LOC106338064, LOC106338159, LOC106338264, LOC106338328, LOC106338394, LOC106338571, LOC106338628, LOC106338680, LOC106338715, LOC106338768, LOC106338770, LOC106338774, LOC106338833, LOC106338860, LOC106338888, LOC106339046, LOC106339071, LOC106339114,
LOC106339377, LOC106339418, LOC106339454, LOC106339702, LOC106339774, LOC106339835, LOC106339865, LOC106339866, LOC106339882, LOC106339907, LOC106340055, LOC106340307, LOC106340337, LOC106340350, LOC106340367, LOC106340370, LOC106340603, LOC106340678, LOC106340689, LOC106340756, LOC106340851, LOC106340975, LOC106340989, LOC106341050, LOC106341235,
LOC106341321, LOC106341396, LOC106341444, LOC106341629, LOC106341839, LOC106341884, LOC106341896, LOC106341899, LOC106342095, LOC106342110, LOC106342112, LOC106342298, LOC106342361, LOC106342445, LOC106342521, LOC106342580, LOC106342645, LOC106342741, LOC106342819, LOC106342854, LOC106342855, LOC106342951, LOC106343028, LOC106343147, LOC106343173,
LOC106343259, LOC106343351, LOC106343380, LOC106343411, LOC106343522, LOC106343563, LOC106343639, LOC106343888, LOC106343899, LOC106343936, LOC106344030, LOC106344185, LOC106344187, LOC106344241, LOC106344263, LOC106344549, LOC106344579, LOC106344581, LOC106344938, LOC106345019, orf108b, orf115d, TRNAD-GUC, TRNAH-GUG, TRNAK-CUU,
TRNAL-CAG, TRNAR-ACG, TRNAR-CCG, TRNAR-CCU, TRNAR-UCU
